# Xylene degradation - Streptococcus suivaginalis
KEGG pathway ssuv00622
Organism: Streptococcus suivaginalis (Prokaryotes > Bacteria > Bacilli > Streptococcus)
Genes are placed on KEGG's reference pathway by orthology. The organism may not use every step.
Only part of this genome's gene assignments is listed here.
Class: Metabolism > Xenobiotics biodegradation and metabolism

Reactions:
- 4-Methylcatechol => 2-Hydroxy-5-methyl-cis,cis-muconic semialdehyde. 4-Methylcatechol + Oxygen <=> 2-Hydroxy-5-methyl-cis,cis-muconic semialdehyde (R05295, EC 1.13.11.2). Catalysed by catechol 2,3-dioxygenase: PXH68_06970.
- 2,3-Dihydroxytoluene => 2-Hydroxy-6-keto-2,4-heptadienoate. 2,3-Dihydroxytoluene + Oxygen <=> 2-Hydroxy-6-keto-2,4-heptadienoate (R04089, EC 1.13.11.2). Catalysed by catechol 2,3-dioxygenase: PXH68_06970.
